One subsystem of Gut microbiome atlas model msp_0599, a genome-scale metabolic model of unclassified Prevotella (metagenomic species pangenome msp_0599): 7 reactions.
The model file names no subsystems; reactions are grouped by the subsystem or pathway that their identifiers have in BiGG, VMH, KEGG or MetaCyc, so a group may be only a fragment of its pathway.

1. ATP:D-glucose 6-phosphotransferase, EC 2.7.1.1, 2.7.1.2
   ATP + D-Glucose -> ADP + D-glucose-6-phosphate  (cytosol)

2. myo-Inositol:NAD+ 2-oxidoreductase, EC 1.1.1.18
   NADH + H+ + 2-Inosose -> NAD + L-Inositol  (cytosol)

3. 1D-myo-Inositol 3-phosphate phosphahydrolase, EC 3.1.3.25
   H2O + Inositol 3-phosphate -> Phosphate + H+ + L-Inositol  (cytosol)

4. dTTP:alpha-D-glucose-1-phosphate thymidylyltransferase, EC 2.7.7.24, 2.7.7.33
   Glucose-1-phosphate + TTP <-> PPi + dTDPglucose  (cytosol)

5. dTDPglucose 4,6-hydro-lyase, EC 4.2.1.46
   dTDPglucose -> H2O + dTDP-4-oxo-6-deoxy-D-glucose  (cytosol)

6. dTDP-4-dehydro-6-deoxy-D-glucose 3,5-epimerase, EC 5.1.3.13
   dTDP-4-oxo-6-deoxy-D-glucose <-> dTDP-4-oxo-L-rhamnose  (cytosol)

7. dTDP-6-deoxy-L-mannose:NADP+ 4-oxidoreductase, EC 1.1.1.133
   NADPH + H+ + dTDP-4-oxo-L-rhamnose -> NADP + dTDP-rhamnose  (cytosol)

Subsystem: Streptomycin biosynthesis